Organism: Mus musculus (translated from human by orthology)
Modification: phosphorylation
Evidence: text mining, prediction, high-throughput screens or automatic expansion of pathway diagrams; not curated as such by hand; the effect may be indirect

Proteins and sites reported downstream:
- Yap1: Ser112 [Sparser; PMID 23949920]

Upstream protein: Ctnna1
Protein name: Catenin alpha-1